Inositol phosphate metabolism - Salisediminibacterium beveridgei
KEGG pathway bbev00562
Organism: Salisediminibacterium beveridgei (Prokaryotes > Bacteria > Bacilli > Salisediminibacterium)
Genes are placed on KEGG's reference pathway by orthology. The organism may not use every step.
Class: Metabolism > Carbohydrate metabolism

[Reactions]
* 1D-myo-Inositol 3-phosphate => myo-Inositol. 1D-myo-Inositol 3-phosphate + H2O <=> myo-Inositol + Orthophosphate (R01187, EC 3.1.3.25). Catalysed by myo-inositol-1(or 4)-monophosphatase: suhB (BBEV_1951).
* Inositol 1-phosphate => myo-Inositol. Inositol 1-phosphate + H2O <=> myo-Inositol + Orthophosphate (R01185, EC 3.1.3.25). Catalysed by myo-inositol-1(or 4)-monophosphatase: suhB.
* 2-Deoxy-5-keto-D-gluconic acid 6-phosphate => Glycerone phosphate + 3-Oxopropanoate. 2-Deoxy-5-keto-D-gluconic acid 6-phosphate <=> 3-Oxopropanoate + Glycerone phosphate (R05378, EC 4.1.2.29). Catalysed by 6-phospho-5-dehydro-2-deoxy-D-gluconate aldolase: fba (BBEV_0160).
* 3-Oxopropanoate => Acetyl-CoA. 3-Oxopropanoate + CoA + NAD+ <=> Acetyl-CoA + CO2 + NADH + H+ (R00705, EC 1.2.1.18, 1.2.1.27). Catalysed by malonate-semialdehyde dehydrogenase (acetylating) / methylmalonate-semialdehyde dehydrogenase: iolA (BBEV_3204).
* 3-Oxopropanoate => Acetyl-CoA. 3-Oxopropanoate + CoA + NADP+ <=> Acetyl-CoA + CO2 + NADPH + H+ (R00706, EC 1.2.1.18). Catalysed by malonate-semialdehyde dehydrogenase (acetylating) / methylmalonate-semialdehyde dehydrogenase: iolA.
* Glycerone phosphate => D-Glyceraldehyde 3-phosphate. D-Glyceraldehyde 3-phosphate <=> Glycerone phosphate (R01015, EC 5.3.1.1). Catalysed by triosephosphate isomerase (TIM): tpiA (BBEV_0589).
* myo-Inositol 4-phosphate => myo-Inositol. myo-Inositol 4-phosphate + H2O <=> myo-Inositol + Orthophosphate (R01186, EC 3.1.3.25). Catalysed by myo-inositol-1(or 4)-monophosphatase: suhB.
* scyllo-Inositol <=> 2,4,6/3,5-Pentahydroxycyclohexanone. scyllo-Inositol + NADP+ <=> 2,4,6/3,5-Pentahydroxycyclohexanone + NADPH + H+ (R09954, EC 1.1.1.-). Catalysed by scyllo-inositol 2-dehydrogenase (NADP+): BBEV_2264.
